Organism: Litoreibacter ponti. Proteins placed by automatic annotation (unreviewed entries).

Sub-pathway: D-glycero-alpha-D-manno-heptose 7-phosphate and D-glycero-beta-D-manno-heptose 7-phosphate from sedoheptulose 7-phosphate
Step 1 of 1: D-sedoheptulose-7-phosphate isomerase (EC 5.3.1.28). Genes: gmhA (C8N43_2406, A0A2T6BNU3)
  2 D-sedoheptulose 7-phosphate = D-glycero-alpha-D-manno-heptose 7-phosphate + D-glycero-beta-D-manno-heptose 7-phosphate [RHEA:27489]

Pathway: D-glycero-D-manno-heptose 7-phosphate biosynthesis (carbohydrate biosynthesis) in Litoreibacter ponti.
